# Novobiocin biosynthesis - Coprobacter secundus subsp. similis
KEGG pathway copr00401
Organism: Coprobacter secundus subsp. similis (Prokaryotes > Bacteria > Bacteroidota > Coprobacter)
The steps and any description are KEGG's general ones. This genome's genes are matched to them by orthology.
Class: Metabolism > Biosynthesis of other secondary metabolites

Reactions:
L-Tyrosine <=> 3-(4-Hydroxyphenyl)pyruvate. L-Tyrosine + 2-Oxoglutarate <=> 3-(4-Hydroxyphenyl)pyruvate + L-Glutamate (R00734, EC 2.6.1.1, 2.6.1.9). Catalysed by aspartate aminotransferase: Cop2CBH44_05640, Cop2CBH44_26710; histidinol-phosphate aminotransferase: hisC (Cop2CBH44_15600).
Prephenate => 3-(4-Hydroxyphenyl)pyruvate. Prephenate + NAD+ <=> 3-(4-Hydroxyphenyl)pyruvate + CO2 + NADH + H+ (R01728, EC 1.3.1.12). Catalysed by prephenate dehydrogenase: Cop2CBH44_07070.
